2834112.3 (emmamglass/ProbioticsAndWomensHealth): Reactions with no subsystem
Organism: Bacteroides propionicigenes
110 reactions and 160 genes.
Gene identifiers with a prefix, such as bzg:C4H11_12715, appear to be sequence matches in KEGG and can belong to other species.

1. 1.3.1.10-RXN, EC 1.3.1.104, 1.3.1.39
   Acyl-[acyl-carrier protein] + NADP ⇌ trans-2,3-Dehydroacyl-[acyl-carrier protein] + NADPH + H+  (cytosol)
   Genes: bzg:C4H11_12715

2. Udp-N-Acetyl-D-Galactosamine:D-Glucuronyl-N-Acetyl-1,3-Beta-D-Galactosaminylproteoglycan Beta-1,4-N-Acetylgalactosaminyltransferase, EC 2.4.1.175
   D-Glucuronyl-N-acetyl-1,3-beta-D-galactosaminylproteoglycan + UDP-N-acetyl-D-galactosamine ⇌ N-Acetyl-beta-D-galactosaminyl-1,4-beta-D-glucuronyl-N-acetyl-1,3- beta-D-galactosaminylproteoglycan + UDP  (cytosol)
   Genes: cph:Cpha266_2341 or this:HZT40_01845

3. Cyanoglycoside glucohydrolase, EC 3.2.1.21
   Cyanoglycoside + H2O ⇌ Cyanohydrin + D-Glucose  (cytosol)
   Genes: bun:Bun01g_36040 or bis:DXK01_002960 or bun:Bun01g_04130 or fnk:E1750_16920 or lpk:LACPI_0678 or pru:PRU_1940 or bfb:VU15_03505 or bfg:BF638R_0824 or bun:Bun01g_16400

4. B-Galactosidase, EC 3.2.1.108, 3.2.1.23
   Galactose + D-Glucose → LACT + H2O  (cytosol)
   Genes: lrs:PX52LOC_03356 or alus:STSP2_02529 or grs:C7S20_18005 or lyj:FKV23_15025 or bis:DXK01_003315 or pej:FYC62_16780 or bun:Bun01g_19170 or psn:Pedsa_3402 or bun:Bun01g_00360 or alus:STSP2_01427 or cfh:C1707_09390 or fgg:FSB75_17425 or bzg:C4H11_02260 or boa:Bovatus_02544

5. Pled, EC 2.7.7.65
   2 GTP ⇌ cdiGMP + 2 PPi + 2 H+  (cytosol)
   Genes: chit:FW415_19480 or awo:Awo_c18710 or tjr:TherJR_1765 or fln:FLA_1421 or sphn:BV902_20090 or mpur:MARPU_09760 or pep:AQ505_20000 or arac:E0W69_007880 or din:Selin_0942 or sbx:CA265_01480 or ges:VT84_33995 or pseg:D3H65_14115 or mfz:AOB57_012800 or nko:Niako_1300 or alp:LPB137_03155 or stha:NCTC11429_05170 or gba:J421_2715 or pek:FFJ24_001360 or rty:RT0229

6. Phosphodiesterase (Misleading), EC 3.1.4.52
   H2O + cdiGMP ⇌ 5'-Phosphoguanylyl(3'->5')guanosine + H+  (cytosol)
   Genes: vcx:VAA049_1151

7. Cytochrome C Oxidase, EC 1.7.2.1, 1.9.3.1
   4 Cytochrome c2+ + O2 + 4 H+ ⇌ 4 Cytochrome c3+ + 2 H2O  (cytosol)
   Genes: drg:H9K76_18940 or bxb:DR64_1849 or hhy:Halhy_4875

8. Histidinol dehydrogenase, EC 1.1.1.23
   H2O + 2 NAD + L-Histidinol ⇌ 2 NADH + 3 H+ + L-Histidine  (cytosol)
   Genes: bun:Bun01g_33860 or tpi:TREPR_3204

9. Protein biosynthesis
   0.5 L-Alanine + 0.25 L-Arginine + 0.5 L-Asparagine + 0.5 L-Aspartate + 0.05 L-Cysteine + 0.25 L-Glutamine + 0.5 L-Glutamate + 0.5 Glycine + 0.05 L-Histidine + 0.5 L-Isoleucine + 0.5 L-Leucine + 0.5 L-Lysine + 0.25 L-Methionine + 0.5 L-Phenylalanine + 0.25 L-Proline + 0.5 L-Serine + 0.5 L-Threonine + 0.05 L-Tryptophan + 0.25 L-Tyrosine + 0.5 L-Valine + H2O + 20 ATP → Protein biosynthesis + 20 ADP + 20 Phosphate  (cytosol)

10. Biomass Reaction
   0.4 Protein biosynthesis + 0.15 RNA transcription + 0.05 DNA replication + 0.05 Lipid + 0.2 Cell Wall polymer + 0.2 Cofactor Pool + 20 H2O + 20 ATP → Biomass + 20 ADP + 20 Phosphate  (cytosol)

11. Alpha-Amylase, Amy3, Putative / 1,4-Alpha-D-Glucan Glucanohydrolase, Putative, EC 3.2.1.1
   Starch ⇌ Dextrin  (cytosol)
   Genes: rbc:BN938_2063 or bun:Bun01g_17310 or bhf:C3V43_01580 or gct:GC56T3_2854

12. ATP:N-acetyl-D-glucosamine 1-phosphotransferase, EC 2.7.1.162
   N-Acetyl-beta-D-glucosamine + ATP ⇌ 2-acetamido-2-deoxy-1-O-phosphonato-alpha-D-glucopyranose + ADP + H+  (cytosol)
   Genes: pfus:ADJ77_02985 or rva:Rvan_3095

13. ATP:N-acetyl-D-hexosamine 1-phosphotransferase, EC 2.7.1.162
   N-Acetyl-D-hexosamine + ATP ⇌ 2-acetamido-2-deoxy-1-O-phosphonato-alpha-D-glucopyranose + ADP + H+  (cytosol)
   Genes: blm:BLLJ_1622

14. N-Acetylmuramoyl-Ala amidohydrolase, EC 3.5.1.28
   N-Acetylmuramoyl-Ala + H2O ⇌ N-Acetyl-D-muramoate + L-Alanine  (cytosol)
   Genes: bhf:C3V43_02650 or aan:D7S_02275 or ssr:SALIVB_1124 or bcel:BcellWH2_00715 or asm:MOUSESFB_0218 or spsy:AZE41_12685 or asf:SFBM_0237 or bun:Bun01g_38160 or cthi:THC_0960 or cth:Cthe_0605 or acl:ACL_0268 or bis:DXK01_015015 or btf:YBT020_26085 or bun:Bun01g_36770 or kzo:NCTC404_02059 or bis:DXK01_018870

15. 3'(2'),5'-BISPHOSPHATE-NUCLEOTIDASE-RXN, EC 3.1.3.7
   Adenosine 3-5-bisphosphate + H2O → Phosphate + AMP  (cytosol)
   Genes: bhl:Bache_0043 or bis:DXK01_019185 or kst:KSMBR1_2007 or dat:HRM2_10850

16. 2-oxoglutarate synthase, EC 1.2.7.3
   CO2 + H+ + Succinyl-CoA + Reducedferredoxin ⇌ 2-Oxoglutarate + CoA + Oxidizedferredoxin  (cytosol)
   Genes: bun:Bun01g_21710 or bxy:BXY_15340 or bhl:Bache_2873 or phy:AJ81_02945 or bun:Bun01g_05370 or dpg:DESPIGER_2060 or bun:Bun01g_21700 or bun:Bun01g_05360

17. (FeFe)-hydrogenase, EC 1.12.7.2, 1.12.99.-
   2 H+ + 2 Reducedferredoxin ⇌ 2 Oxidizedferredoxin + H2  (cytosol)
   Genes: vai:BU251_04515 or atm:ANT_22050

18. RXN-11281
   neryl cation ⇌ alpha-terpinyl cation + H2  (cytosol)

19. RXN-11289
   Isopentenyldiphosphate + DMAPP + H2 ⇌ PPi + 4 H+ + neryl diphosphate  (cytosol)

20. RXN-11280
   neryl diphosphate + 3 H+ ⇌ neryl cation + PPi  (cytosol)

21. rxn41598_c, EC 1.18.6.2
   40 H2O + 40 ATP + N2 + 12 Reduced-ferredoxins ⇌ 40 ADP + 40 Phosphate + 2 NH3 + 26 H+ + 3 H2 + 12 Oxidized-ferredoxins  (cytosol)

22. RXN-11287
   alpha-terpinyl cation ⇌ H+ + (-)-beta-Phellandrene  (cytosol)

23. dTDPglucose 4-epimerase, EC 5.1.3.2
   dTDPglucose ⇌ dTDP-galactose  (cytosol)
   Genes: abae:CL176_04365 or cld:CLSPO_c27950 or bun:Bun01g_26820 or bvs:BARVI_07710 or fcr:HYN56_01755

24. ATP:adenylylsulfate 3'-phosphotransferase, EC 2.7.1.25
   Adenylylselenate + ATP ⇌ 3'-Phosphoadenylylselenate + ADP + H+  (cytosol)
   Genes: aar:Acear_2132 or bbt:BBta_6984 or kna:B0W47_02390 or bun:Bun01g_21950 or apb:SAR116_1532 or cfm:BJL90_12025

25. (S)-2-Acetolactate pyruvate-lyase (carboxylating), EC 2.2.1.6
   2-Hydroxyethyl-ThPP + Pyruvate ⇌ (2S)-2-hydroxy-2-methyl-3-oxobutanoate + TPP  (cytosol)
   Genes: bun:Bun01g_37760 or bhl:Bache_3322 or miq:B5D77_08870

26. (S)-2-Aceto-2-hydroxybutanoate pyruvate-lyase (carboxylating), EC 2.2.1.6
   2-Oxobutyrate + 2-Hydroxyethyl-ThPP ⇌ 2-Aceto-2-hydroxybutanoate + TPP  (cytosol)
   Genes: bun:Bun01g_37760 or bhl:Bache_3322 or miq:B5D77_08870

27. 2-Acetolactate pyruvate-lyase (carboxylating), EC 2.2.1.6
   Pyruvate + 2-Hydroxyethyl-ThPP ⇌ TPP + ALCTT  (cytosol)
   Genes: bun:Bun01g_37760 or bhl:Bache_3322 or miq:B5D77_08870

28. Protein N6 Octanoyl Lysine Sulfur Sulfurtransferase
   2 S + S-Adenosyl-L-methionine + Protein N6-(octanoyl)lysine ⇌ 5'-Deoxyadenosine + Protein N6-(lipoyl)lysine + L-Methionine + H+  (cytosol)
   Genes: bis:DXK01_009840

29. [enzyme]-S-sulfanylcysteine:tRNA-uridine sulfurtransferase(ATP-hydrolysing), EC 2.8.1.4
   tRNA uridine + C15812 + ATP ⇌ tRNA containing s2U + C15811 + PPi + AMP  (cytosol)
   Genes: bhf:C3V43_04755 or bun:Bun01g_01350 or bun:Bun01g_09650

30. Fructokinase, EC 2.7.1.1, 2.7.1.4
   ATP + D-Fructose ⇌ ADP + H+ + D-fructose-6-phosphate  (cytosol)
   Genes: bme:BMEI1779 or bhl:Bache_0616 or bun:Bun01g_18200

31. Purine-Nucleoside:Phosphate Ribosyltransferase, EC 2.4.2.1
   Purine + Ribose 1-phosphate → Nebularine + Phosphate  (cytosol)
   Genes: bhf:C3V43_14180

32. (5-L-Glutamyl)-Peptide:Se-Methylselenocysteine 5-Glutamyltransferase, EC 2.3.2.2
   Se-Methylselenocysteine + (5-L-Glutamyl)-peptide ⇌ 5-L-Glutamyl-Se-methylselenocysteine + Peptide  (cytosol)
   Genes: hpaz:K756_11830

33. gamma-glutamyltranspeptidase family protein, EC 2.3.2.2
   Leukotriene C4 + H2O ⇌ LTD4 + 2-Aminoglutaric acid  (cytosol)
   Genes: hpaz:K756_11830

34. Gamma Glutamyl Beta Aminopropiononitrile Amidohydrolase
   2-Aminoglutaric acid + H+ + L-3-Cyanoalanine → gamma-Glutamyl-3-aminopropiononitrile + H2O + CO2  (cytosol)
   Genes: hpaz:K756_11830

35. Udp Glucose Nad 6 Oxidoreductase
   H2O + NAD + UDP-glucose → NADH + 4 H+ + UDPglucuronate  (cytosol)
   Genes: bcel:BcellWH2_04364 or pru:PRU_1769 or bun:Bun01g_27780

36. Alpha-D-Glucuronate:N-Acetyl-Beta-D-Galactosaminyl-(1->4)-Beta-D-Glucuronosyl-Proteoglycan 3-Beta-Glucuronosyltransferase, EC 2.4.1.226
   N-Acetyl-beta-D-galactosaminyl-(1->4)-beta-D- glucuronosylproteoglycan + UDPglucuronate ⇌ beta-D-Glucuronosyl-(1->3)-N-acetyl-beta-D-galactosaminyl-(1->4)- beta-D-glucuronosylproteoglycan + UDP  (cytosol)
   Genes: cph:Cpha266_2341 or this:HZT40_01845

37. biotin carboxylase, EC 6.3.4.14
   ATP + H2CO3 + Holo-[carboxylase] ⇌ Carboxybiotin-carboxyl-carrier protein + ADP + Phosphate + H+  (cytosol)
   Genes: bun:Bun01g_25630 or tal:Thal_0790

38. 4-(phosphonooxy)threonine:NAD oxidoreductase, EC 1.1.1.262
   NAD + 4-(Phosphonooxy)-threonine → NADH + CO2 + 3-Amino-2-oxopropyl phosphate  (cytosol)
   Genes: bis:DXK01_011550

39. Dihydrolipoamide Dehydrogenase, EC 1.8.1.4
   Dihydrolipoamide + NAD ⇌ NADH + H+ + Lipoamide  (cytosol)
   Genes: bhl:Bache_0734

40. 3-Methyl-2-Oxobutanoate:Lipoamide Oxidoreductase(Decarboxylating And Acceptor-2-Methylpropanoylating), EC 1.2.4.4
   3-Methyl-2-oxobutanoate + Lipoamide + H+ → S-(2-Methylpropionyl)-dihydrolipoamide + CO2  (cytosol)
   Genes: sta:STHERM_c19760

41. 2-oxoisovalerate dehydrogenase, putative / 3-methyl-2-oxobutanoate dehydrogenase, putative / branched-chain alpha-keto acid dehydrogenase E1 alpha subunit, putative, EC 1.2.4.4
   2-Oxo-3-methylvalerate + H+ + Lipoamide ⇌ S-(2-Methylbutanoyl)-dihydrolipoamide + CO2  (cytosol)
   Genes: sta:STHERM_c19760

42. Aconitate Hydratase, Glyoxysome, EC 4.2.1.3
   Citrate ⇌ Isocitrate  (cytosol)
   Genes: bcel:BcellWH2_01545

43. CTP:tRNA cytidylyltransferase, EC 2.7.7.72
   tRNA with a 3' cytidine + CTP ⇌ tRNA with a 3' CC + PPi + H+  (cytosol)
   Genes: gfo:GFO_2283

44. ATP:tRNA adenylyltransferase, EC 2.7.7.72
   tRNA with a 3' CC + ATP ⇌ tRNA with a 3' CCA end + PPi + H+  (cytosol)
   Genes: gfo:GFO_2283

45. NADH:(quinone-acceptor) oxidoreductase, EC 1.6.5.2
   Vitamin K + NADH + H+ ⇌ Reduced Vitamin K + NAD  (cytosol)
   Genes: bbp:BBPR_1114 or bcz:BCE33L3128

46. 2-dehydro-L-idonate:NADP+ 5-oxidoreductase, EC 1.1.1.274
   2-Dehydro-D-galactonate + NADP ⇌ 2,5-diketo-D-gluconate + NADPH + H+  (cytosol)
   Genes: cgra:CGRAC_2073 or arq:BWQ92_08405 or bhl:Bache_0891

47. Monocarboxylic acid amide amidohydrolase, EC 3.5.1.4
   Monocarboxylic acid amide + H2O ⇌ Carboxylic acid + NH3  (cytosol)
   Genes: lagg:B0E33_10030

48. tRNA-guanine:queuine tRNA-ribosyltransferase, EC 2.4.2.29
   Base Q + tRNA guanine ⇌ tRNA queuine + Guanine  (cytosol)
   Genes: bxy:BXY_05410 or psf:PSE_3210

49. 4-amino-4-deoxy-alpha-L-arabinopyranosyl ditrans,octacis-undecaprenyl phosphate:KDO2-lipid A 4-amino-4-deoxy-alpha-L-arabinopyranosyltransferase, EC 2.4.2.43
   kdo2-lipid a + Undecaprenyl phosphate alpha-L-Ara4N ⇌ alpha-Kdo-(2->4)-alpha-Kdo-(2->6)-[4-P-L-Ara4N]-lipid A + (2Z,6Z,10Z,14Z,18Z,22Z,26Z,30Z,34E,38E)-3,7,11,15,19,23,27,31,35,39,43-undecamethyltetratetraconta-2,6,10,14,18,22,26,30,34,38,42-undecaen-1-yl phosphate  (cytosol)
   Genes: dat:HRM2_18310

50. UDP-glucose:ditrans,octacis-undecaprenyl-phosphate glucose phosphotransferase, EC 2.7.8.31
   (2Z,6Z,10Z,14Z,18Z,22Z,26Z,30Z,34E,38E)-3,7,11,15,19,23,27,31,35,39,43-undecamethyltetratetraconta-2,6,10,14,18,22,26,30,34,38,42-undecaen-1-yl phosphate + UDP-glucose ⇌ alpha-D-Glucopyranosyl-diphospho-ditrans,octacis-undecaprenol + UMP  (cytosol)
   Genes: hni:W911_04430 or pbor:BSF38_00473 or hpel:HZS54_06045

51. Undecaprenyl Phosphate-Alpha-L-Ara4N Transferase, EC 2.4.2.43
   Lipid IV(A) + Undecaprenyl phosphate alpha-L-Ara4N ⇌ Lipid IIA + (2Z,6Z,10Z,14Z,18Z,22Z,26Z,30Z,34E,38E)-3,7,11,15,19,23,27,31,35,39,43-undecamethyltetratetraconta-2,6,10,14,18,22,26,30,34,38,42-undecaen-1-yl phosphate  (cytosol)
   Genes: dat:HRM2_18310

52. Undecaprenyl Phosphate-Alpha-L-Ara4N Transferase, EC 2.4.2.43
   kdo2-lipid iva + Undecaprenyl phosphate alpha-L-Ara4N ⇌ 4'-alpha-L-Ara4N-alpha-KDO-(2->4)-alpha-KDO-(2->6)-lipid IVA + (2Z,6Z,10Z,14Z,18Z,22Z,26Z,30Z,34E,38E)-3,7,11,15,19,23,27,31,35,39,43-undecamethyltetratetraconta-2,6,10,14,18,22,26,30,34,38,42-undecaen-1-yl phosphate  (cytosol)
   Genes: dat:HRM2_18310

53. tRNA containing 5-carboxymethylaminomethyl-2-thiouridine:oxygenoxidoreductase, EC 1.5.3.-
   tRNA containing cnm5s2U + H2O + O2 ⇌ tRNA containing 5-aminomethyl-2-thiouridine + H2O2 + Glyoxalate  (cytosol)
   Genes: jeu:BJP62_02565

54. S-adenosyl-L-methionine:tRNA 5-methylaminomethyl-2-thiouridinemethyltransferase, EC 2.1.1.61
   tRNA containing 5-aminomethyl-2-thiouridine + S-Adenosyl-L-methionine ⇌ tRNA containing 5-methylaminomethyl-2-thiouridylate + S-Adenosyl-homocysteine + H+  (cytosol)
   Genes: jeu:BJP62_02565

55. Glucose 6-Phosphate Dehydrogenase (G6P-A), EC 1.1.1.49
   NADP + 6-O-phosphonato-alpha-D-glucopyranose ⇌ NADPH + H+ + 6-phospho-D-glucono-1-5-lactone  (cytosol)
   Genes: bun:Bun01g_23400

56. Glycodeoxycholate amidohydrolase, EC 3.5.1.24
   Glycodeoxycholate + H2O ⇌ Deoxycholate + Glycine  (cytosol)
   Genes: mmed:Mame_02196

57. Taurodeoxycholate amidohydrolase, EC 3.5.1.24
   Taurodeoxycholate + H2O ⇌ Taurine + Deoxycholate  (cytosol)
   Genes: mmed:Mame_02196

58. Nicotinate Nucleotide Pyrophosphate Phosphoribosyltransferase Carboxylating
   H+ + 5 PRPP + 3 Quinolinate → 13 CO + 6 PPi + 3 Nicotinate ribonucleotide  (cytosol)
   Genes: bis:DXK01_014540

59. Cellobiose 2-epimerase, EC 5.1.3.11
   beta-Cellobiose ⇌ D-Glucosyl-D-mannose  (cytosol)
   Genes: bun:Bun01g_02460

60. Melibiose Galactohydrolase (Glc-A)
   H2O + Melibiose ⇌ Galactose + ALPHA-D-GLUCOSE  (cytosol)
   Genes: rdp:RD2015_1133 or fgl:EM308_14155

61. 4-O-beta-D-mannopyranosyl-D-glucopyranose:phosphate alpha-D-mannosyltransferase, EC 2.4.1.281
   D-Mannose1-phosphate + ALPHA-D-GLUCOSE → (Glc)1 (Man)1 + Phosphate  (cytosol)
   Genes: bun:Bun01g_02480

62. Hydrogen Sulfide Nadp Oxidoreductase
   3 H2O + NADP + H2S ⇌ NADPH + 5 H+ + Sulfite  (cytosol)
   Genes: rpc:RPC_0660 or paep:PA1S_24465

63. O3-Acetyl-L-serine acetate-lyase (adding hydrogen sulfide), EC 2.5.1.47, 2.5.1.49
   H2S2O3 + O-Acetyl-L-serine + trdrd ⇌ Acetate + H+ + Sulfite + L-Cysteine + trdox  (cytosol)
   Genes: deu:DBW_0252 or bun:Bun01g_17830 or pfla:Pflav_073950 or bun:Bun01g_06590 or bcac:CGC64_17670 or bhf:C3V43_04760

64. N-acetylornithine deacetylase
   H2O + 2-Acetamido-5-oxopentanoate ⇌ Acetate + L-Glutamate5-semialdehyde  (cytosol)

65. 2'-Deoxyribonucleoside Triphosphate:Oxydized-Thioredoxin 2'-Oxidoreductase, EC 1.17.4.2
   2'-Deoxyribonucleoside triphosphate + H2O + trdox ⇌ Ribonucleoside triphosphate + trdrd  (cytosol)
   Genes: cfm:BJL90_04050

66. R05617_c
   37 1-4-Dihydroxy-2-naphthoate + 14 Farnesylfarnesylgeraniol ⇌ 47 2dmmq7 + 27 CO2 + 14 PPi + 135 H+  (cytosol)
   Genes: bis:DXK01_009935 or bhl:Bache_3267

67. rxn03282, EC 1.1.1.1
   5beta-Cholestane-3alpha,7alpha,26-triol + NAD ⇌ 3alpha,7alpha-Dihydroxy-5beta-cholestan-26-al + NADH + H+  (cytosol)
   Genes: bfr:BF1290

68. Methanol Hydrogen Peroxide Oxidoreductase, EC 1.11.1.21, 1.11.1.6, 1.11.1.7
   H2O2 + Methanol → 2 H2O + Formaldehyde  (cytosol)
   Genes: bis:DXK01_005915

69. Fadh2:Nad+ Oxidoreductase, EC 1.5.1.37
   NADH + FAD + H+ ⇌ NAD + FADH2  (cytosol)
   Genes: psil:PMA3_18105

70. Reduced-Riboflavin:Nad+ Oxidoreductase, EC 1.5.1.30, 1.5.1.41
   NADH + 2 H+ + Riboflavin ⇌ Reduced riboflavin + NAD  (cytosol)
   Genes: psil:PMA3_18105

71. glutathione-disulfide reductase, EC 1.8.1.7
   NADH + H+ + Oxidized glutathione ⇌ NAD + 2 GSH  (cytosol)
   Genes: llm:llmg_2331

72. Atp:L-Selenomethione S-Adenosyltransferase, EC 2.5.1.6
   H2O + ATP + Selenomethionine ⇌ Se-Adenosylselenomethionine + Phosphate + PPi + H+  (cytosol)
   Genes: bcel:BcellWH2_02892

73. diacylglycerol kinase (n-C14:0), EC 2.7.1.107
   1,2-Diacyl-sn-glycerol ditetradecanoyl + ATP ⇌ 1,2-ditetradecanoyl-sn-glycerol 3-phosphate + ADP  (cytosol)

74. CDP-Diacylglycerol pyrophostatase (n-C14:0), EC 3.6.1.26
   CDP-1,2-ditetradecanoylglycerol + H2O ⇌ CMP + H+ + 1,2-ditetradecanoyl-sn-glycerol 3-phosphate  (cytosol)

75. 1-tetradecanoyl-sn-glycerol 3-phosphate O-acyltransferase (n-C14:0), EC 2.3.1.51
   1-tetradecanoyl-sn-glycerol 3-phosphate + H+ + Myristoyl-ACP ⇌ 1,2-ditetradecanoyl-sn-glycerol 3-phosphate + ACP  (cytosol)

76. glycerol-3-phosphate acyltransferase (C14:0), EC 2.3.1.15
   Glycerol-3-phosphate + Myristoyl-ACP ⇌ 1-tetradecanoyl-sn-glycerol 3-phosphate + ACP  (cytosol)

77. Sodium Pump, EC 3.6.3.9, 7.2.2.l
   H2O [extracellular] + 2 K+ [extracellular] + 3 Na+ [extracellular] + ATP [cytosol] ⇌ 2 K+ [cytosol] + 3 Na+ [cytosol] + ADP [cytosol] + Phosphate [cytosol] + H+ [cytosol]

78. Fatty acid oxidation (octadecanoate)
   8 NADH + PPi + AMP + 9 Acetyl-CoA + 9 H+ + 8 FADH2 → ocdca + 8 H2O + ATP + 8 NAD + 9 CoA + 8 FAD  (cytosol)

79. Lysophospholipase L2 (2-acylglycerophosphotidate, n-C18:0), EC 3.1.1.5
   2-octadecanoyl-sn-glycerol 3-phosphate + H2O ⇌ 2 H+ + Glycerol-3-phosphate + ocdca  (cytosol)

80. Phosphatidylglycerol synthase (n-C14:0), EC 2.7.8.5
   Glycerol-3-phosphate + CDP-1,2-ditetradecanoylglycerol ⇌ Phosphatidylglycerophosphate ditetradecanoyl + CMP  (cytosol)

81. Lipid composition
   0.005 Phosphatidylglycerophosphate ditetradecanoyl + 0.005 Phosphatidylglycerophosphate dihexadecanoyl + 0.005 Phosphatidylglycerol dioctadecanoyl + 0.005 Diglucosyl-1,2 dipalmitoylglycerol + 0.005 Diglucosyl-1,2 dimyristoylglycerol + 0.005 Monoglucosyl-1,2 dipalmitoylglycerol + 0.005 Monoglucosyl-1,2 dimyristoylglycerol → Lipid  (cytosol)

82. Phosphatidylglycerol synthase (n-C16:0), EC 2.7.8.5
   Glycerol-3-phosphate + CDP-1,2-dihexadecanoylglycerol ⇌ Phosphatidylglycerophosphate dihexadecanoyl + CMP  (cytosol)

83. Lysophospholipase L2 (2-acylglycerophosphotidate, n-C16:0), EC 3.1.1.5
   H2O + 2-hexadecanoyl-sn-glycerol 3-phosphate ⇌ 2 H+ + Glycerol-3-phosphate + Palmitate  (cytosol)

84. Phospholipase A1 (phosphatidate, n-C16:0) (periplasm), EC 3.1.1.32
   1,2-dihexadecanoyl-sn-glycerol 3-phosphate + H2O ⇌ 2-hexadecanoyl-sn-glycerol 3-phosphate + H+ + Palmitate  (cytosol)

85. Phospholipase A1 (phosphatidate, n-C18:0) (periplasm), EC 3.1.1.32
   H2O + 1,2-dioctadecanoyl-sn-glycerol 3-phosphate ⇌ H+ + ocdca + 2-octadecanoyl-sn-glycerol 3-phosphate  (cytosol)

86. DNA replication
   dATP + 0.5 dCTP + TTP + 0.5 dGTP + 4 ATP + H2O → DNA replication + 4 ADP + 4 Phosphate + PPi  (cytosol)

87. Peptidoglycan synthesis
   Undecaprenyl-diphospho-N-acetylmuramoyl-(N-acetylglucosamine)-L-alanyl-gamma-D-glutamyl-L-lysyl-D-alanyl-D-alanine + Undecaprenyl-diphospho-N-acetylmuramoyl--N-acetylglucosamine-L-ala-D-glu-meso-2-6-diaminopimeloyl-D-ala-D-ala + 4 ATP + H2O → generic peptidoglycan (mass) + Bactoprenyl diphosphate + 0.5 D-Alanine + 4 ADP + 4 Phosphate  (cytosol)

88. Gram positive cell wall biosynthesis
   0.05 Teichoic acid + 1.5 generic peptidoglycan (mass) → Cell Wall polymer  (cytosol)

89. nitrite oxidase
   O2 + 2 Nitrite → 2 H+ + 2 Nitrate  (cytosol)

90. CDP-Diacylglycerol pyrophostatase (n-C16:0), EC 3.6.1.26
   CDP-1,2-dihexadecanoylglycerol + H2O ⇌ CMP + H+ + 1,2-dihexadecanoyl-sn-glycerol 3-phosphate  (cytosol)

91. diacylglycerol kinase (n-C16:0), EC 2.7.1.107
   ATP + 1,2-Diacyl-sn-glycerol dihexadecanoyl ⇌ ADP + 1,2-dihexadecanoyl-sn-glycerol 3-phosphate  (cytosol)

92. alcohol dehydrogenase [NAD(P)+], EC 1.1.1.71
   Fenchyl alcohol + NADP ⇌ Geranial + NADPH + H+  (cytosol)

93. Aldehyde Dehydrogenase [Nad(P)+], EC 1.2.1.5
   H2O + NAD + 2 H+ + Geranial ⇌ NADH + Decanoate  (cytosol)

94. rxn47401_c
   GTP + H+ + dTMP ⇌ GDP + dTDP  (cytosol)

95. Fatty acid oxidation (n-C16:0)
   7 NADH + PPi + AMP + 8 Acetyl-CoA + 8 H+ + 7 FADH2 → 7 H2O + ATP + 7 NAD + 8 CoA + 7 FAD + Palmitate  (cytosol)

96. protoporphyrinogen oxidase (anaerobic), EC 1.3.3.4
   3 Fumarate + ProtoporphyrinogenIX ⇌ 3 Succinate + Protoporphyrin  (cytosol)

97. protoporphyrinogen oxidase anaerobic
   ProtoporphyrinogenIX ⇌ 6 H+ + Protoporphyrin  (cytosol)

98. palmitoyl-UDP-glucosyltransferase (monoglucosyl)
   1,2-Diacyl-sn-glycerol dihexadecanoyl + UDP-glucose ⇌ Monoglucosyl-1,2 dipalmitoylglycerol + UDP  (cytosol)

99. palmitoyl-UDP-glucosyltransferase (diglucosyl)
   UDP-glucose + Monoglucosyl-1,2 dipalmitoylglycerol ⇌ Diglucosyl-1,2 dipalmitoylglycerol + UDP  (cytosol)

100. Teichoic acid biosynthesis
   N-Acetyl-beta-D-mannosaminyl-1,4-N-acetyl-D- glucosaminyldiphosphoundecaprenol + CDPglycerol → CMP + Teichoic acid  (cytosol)

101. Cofactor Pool
   0.005 BIOT + 0.005 PAN + 0.005 Pyridoxol + 0.005 Folate + 0.005 Nicotinamide + 0.005 ABEE + 0.005 Riboflavin + 0.005 Thiamin + 0.005 Co2+ + 0.005 Mn2+ + 0.005 Mg + 0.005 Na+ + 0.005 Ca2+ + 0.005 Fe2+ + 0.005 K+ + 0.005 Cl- + 0.005 Acetyl-CoA + 0.0005 CoA + 0.0005 FAD + 0.005 NAD + 0.005 NADH + 0.005 NADP + 0.005 NADPH + 0.005 ATP + 0.005 ADP + 0.5 Phosphate + 0.005 PPi + 0.005 GTP + 0.005 GDP → Cofactor Pool  (cytosol)

102. RNA transcription
   0.5 CTP + 0.5 UTP + 2 ATP + 0.5 GTP + H2O → RNA transcription + 2 ADP + 2 Phosphate + PPi  (cytosol)

103. myristoyl-UDP-glucosyltransferase (monoglucosyl)
   UDP-glucose + 1,2-Diacyl-sn-glycerol ditetradecanoyl ⇌ UDP + Monoglucosyl-1,2 dimyristoylglycerol  (cytosol)

104. myristoyl-UDP-glucosyltransferase (diglucosyl)
   Monoglucosyl-1,2 dimyristoylglycerol + UDP-glucose ⇌ Diglucosyl-1,2 dimyristoylglycerol + UDP  (cytosol)

105. UDP-N-acetyl-D-glucosamine:protein-O-beta-N-acetyl-D-glucosaminyl transferase, EC 2.4.1.255
   UDP-N-acetylglucosamine + [Protein]-L-serine ⇌ [Protein]-3-O-(N-acetyl-D-glucosaminyl)-L-serine + UDP  (cytosol)
   Genes: bfz:BAU07_15440 or cyp:PCC8801_3267 or puf:UFO1_2904

106. [protein]-3-O-(N-acetyl-D-glucosaminyl)-L-serine N-acetylglucosaminyl hydrolase, EC 3.2.1.169
   [Protein]-3-O-(N-acetyl-D-glucosaminyl)-L-serine + H2O ⇌ [Protein]-L-serine + N-Acetyl-D-glucosamine  (cytosol)

107. cardiolipin hydrolase (periplasm, n-C18:0)
   cardiolipin tetraoctadecanoyl + H2O ⇌ 1,2-dioctadecanoyl-sn-glycerol 3-phosphate + Phosphatidylglycerol dioctadecanoyl  (cytosol)

108. cardiolipin synthase (periplasmic, n-C18:0)
   2 Phosphatidylglycerol dioctadecanoyl ⇌ Glycerol + cardiolipin tetraoctadecanoyl  (cytosol)

109. 4-Aminobenzoate Hydroxylase, EC 1.14.13.27
   NADH-P-OR-NOP + O2 + 2 H+ + ABEE ⇌ p-Aminophenol + NAD(P)+ + H2O + CO2  (cytosol)

110. Pyrroline-5-Carboxylic Acid Dehydrogenase, EC 1.5.1.12
   2 H2O + 1-Pyrroline-5-carboxylate + NAD(P)+ ⇌ L-Glutamate + H+ + NADH-P-OR-NOP  (cytosol)

Genes: bzg:C4H11_12715, cph:Cpha266_2341, this:HZT40_01845, bun:Bun01g_36040, bis:DXK01_002960, bun:Bun01g_04130, fnk:E1750_16920, lpk:LACPI_0678, pru:PRU_1940, bfb:VU15_03505, bfg:BF638R_0824, bun:Bun01g_16400, lrs:PX52LOC_03356, alus:STSP2_02529, grs:C7S20_18005, lyj:FKV23_15025, bis:DXK01_003315, pej:FYC62_16780, bun:Bun01g_19170, psn:Pedsa_3402, bun:Bun01g_00360, alus:STSP2_01427, cfh:C1707_09390, fgg:FSB75_17425, bzg:C4H11_02260, boa:Bovatus_02544, chit:FW415_19480, awo:Awo_c18710, tjr:TherJR_1765, fln:FLA_1421, sphn:BV902_20090, mpur:MARPU_09760, pep:AQ505_20000, arac:E0W69_007880, din:Selin_0942, sbx:CA265_01480, ges:VT84_33995, pseg:D3H65_14115, mfz:AOB57_012800, nko:Niako_1300, alp:LPB137_03155, stha:NCTC11429_05170, gba:J421_2715, pek:FFJ24_001360, rty:RT0229, drg:H9K76_18940, bxb:DR64_1849, hhy:Halhy_4875, bun:Bun01g_33860, tpi:TREPR_3204, rbc:BN938_2063, bun:Bun01g_17310, bhf:C3V43_01580, gct:GC56T3_2854, bfz:BAU07_15440, cyp:PCC8801_3267, puf:UFO1_2904, pfus:ADJ77_02985, rva:Rvan_3095, bhf:C3V43_02650, aan:D7S_02275, ssr:SALIVB_1124, bcel:BcellWH2_00715, asm:MOUSESFB_0218, spsy:AZE41_12685, asf:SFBM_0237, bun:Bun01g_38160, cthi:THC_0960, cth:Cthe_0605, acl:ACL_0268, bis:DXK01_015015, btf:YBT020_26085, bun:Bun01g_36770, kzo:NCTC404_02059, bis:DXK01_018870, bhl:Bache_0043, bis:DXK01_019185, kst:KSMBR1_2007, dat:HRM2_10850, bun:Bun01g_21710, bxy:BXY_15340, bhl:Bache_2873, phy:AJ81_02945, bun:Bun01g_05370, dpg:DESPIGER_2060, bun:Bun01g_21700, bun:Bun01g_05360, abae:CL176_04365, cld:CLSPO_c27950, bun:Bun01g_26820, bvs:BARVI_07710, fcr:HYN56_01755, aar:Acear_2132, bbt:BBta_6984, kna:B0W47_02390, bun:Bun01g_21950, apb:SAR116_1532, cfm:BJL90_12025, bun:Bun01g_37760, bhl:Bache_3322, miq:B5D77_08870, vai:BU251_04515, atm:ANT_22050, bis:DXK01_009840, sta:STHERM_c19760, bhf:C3V43_04755, bun:Bun01g_01350, bun:Bun01g_09650, hni:W911_04430, pbor:BSF38_00473, hpel:HZS54_06045, bme:BMEI1779, bhl:Bache_0616, bun:Bun01g_18200, bhf:C3V43_14180, hpaz:K756_11830, bcel:BcellWH2_04364, pru:PRU_1769, bun:Bun01g_27780, bun:Bun01g_25630, tal:Thal_0790, bis:DXK01_011550, bhl:Bache_0734, bcel:BcellWH2_01545, gfo:GFO_2283, bbp:BBPR_1114, bcz:BCE33L3128, cgra:CGRAC_2073, arq:BWQ92_08405, bhl:Bache_0891, lagg:B0E33_10030, bxy:BXY_05410, psf:PSE_3210, dat:HRM2_18310, deu:DBW_0252, bun:Bun01g_17830, pfla:Pflav_073950, bun:Bun01g_06590, bcac:CGC64_17670, bhf:C3V43_04760, jeu:BJP62_02565, bun:Bun01g_23400, mmed:Mame_02196, bis:DXK01_014540, bun:Bun01g_02460, rdp:RD2015_1133, fgl:EM308_14155, rpc:RPC_0660, paep:PA1S_24465, bun:Bun01g_02480, bis:DXK01_009935, bhl:Bache_3267, bfr:BF1290, blm:BLLJ_1622, bis:DXK01_005915, psil:PMA3_18105, vcx:VAA049_1151, llm:llmg_2331, cfm:BJL90_04050, bcel:BcellWH2_02892